Organism: Rattus norvegicus (translated from human by orthology)
Evidence: text mining, prediction, high-throughput screens or automatic expansion of pathway diagrams; not curated as such by hand

Text-mined or predicted regulation:
- Transcription factors without a cited paper, each regulates transcription of [this gene product]: Fos, Hnf4a, Runx1 [PAZAR, DoRothEA confidence D]

Target: Depdc7
Identifier: Q4QR86
Protein name: DEP domain-containing protein 7